MapMan bin: Protein biosynthesis > organelle machinery > plastidial ribosome > large ribosomal subunit proteome > component psRPL28
Species: Zoysia japonica ssp. nagirizaki
Database: MapMan bin assignment (PLAZA 5.0)
Identifier: 17.7.2.1.24
Parent bin: Protein biosynthesis > organelle machinery > plastidial ribosome > large ribosomal subunit proteome

Genes assigned to this bin (1):
- Zjn_sc00016.1.g06750.1.am.mk
